1476577.3 (emmamglass/ProbioticsAndWomensHealth), a genome-scale metabolic model of Nanosynbacter lyticus: subsystems with one or two reactions
The model file names no subsystems; reactions are grouped by the subsystem or pathway that their identifiers have in BiGG, VMH, KEGG or MetaCyc, so a group may be only a fragment of its pathway.
The model names genes by KEGG entries, such as sox:TM7x_03340. These are probably homologs, not this organism's own genes.

1. UDP-N-acetylmuramate:L-alanine ligase (ADP-forming), EC 6.3.2.8
   ATP + L-Alanine + UDP-MurNAc -> ADP + Phosphate + H+ + UDP-N-acetylmuramoyl-L-alanine  (cytosol)
   Genes: sox:TM7x_03340
2. UDP-N-acetylmuramoyl-L-alanine:D-glutamate ligase(ADP-forming), EC 6.3.2.9
   UDP-N-acetylmuramoyl-L-alanine + ATP + D-Glutamate -> UDP-N-acetylmuramoyl-L-alanyl-D-glutamate + ADP + Phosphate + H+  (cytosol)
   Genes: sox:TM7x_01020 or dml:Dmul_27780
Subsystem: D-Glutamine and D-glutamate metabolism

1. Glutaryl-CoA:(acceptor) 2,3-oxidoreductase (decarboxylating), EC 1.3.99.7
   Glutaryl-CoA + FAD + H+ <-> CO2 + Crotonyl-CoA + FADH2  (cytosol)
2. Probable Enoyl-Coa Hydratase/Isomerase, EC 4.2.1.-, 4.2.1.17, 4.2.1.55
   Crotonyl-CoA + H2O <-> (S)-3-Hydroxybutyryl-CoA  (cytosol)
   Genes: dex:HWD60_13890
Subsystem: Fatty Acid Degradation

1. 3-Hydroxypropionyl-CoA hydro-lyase, EC 4.2.1.116, 4.2.1.17
   3-Hydroxypropanoyl-CoA <-> Acrylyl-CoA + H2O  (cytosol)
   Genes: dex:HWD60_13890
Subsystem: beta-Alanine metabolism

1. Atech2, EC 4.2.1.119, 4.2.1.17, 4.2.1.55
   3-Hydroxybutanoyl-CoA <-> H2O + Crotonyl-CoA  (cytosol)
   Genes: dex:HWD60_13890
Subsystem: unsaturated, even numbered fatty acid beta-oxidation

1. Sucrose Alpha-Glucohydrolase, EC 3.2.1.10, 3.2.1.20, 3.2.1.26
   Sucrose + H2O <-> D-Fructose + ALPHA-D-GLUCOSE  (cytosol)
   Genes: sox:TM7x_02230
2. 4-epimerase, EC 5.1.3.2
   UDP-glucose <-> UDP-galactose  (cytosol)
   Genes: sox:TM7x_03495 or cai:Caci_0994
Subsystem: Galactose metabolism

1. CTP:sn-glycerol-3-phosphate cytidylyltransferase, EC 2.7.7.39
   CTP + Glycerol-3-phosphate <-> CDPglycerol + PPi  (cytosol)
   Genes: saal:L336_0516
2. Cdp-Diacylglycerol:Phosphatidylglycerol 3-Phosphatidyltransferase, EC 2.7.8.-
   CDP-diacylglycerol + Phosphatidylglycerol <-> Cardiolipin + CMP + H+  (cytosol)
   Genes: pbd:PBOR_22135
Subsystem: Glycerophospholipid metabolism

1. 1-deoxy-1-imino-D-erythrose 4-phosphate synthase, EC 2.2.1.1
   ribose-5-phosphate + Aminofructose 6-phosphate <-> Iminoerythrose 4-phosphate + Sedoheptulose7-phosphate  (cytosol)
   Genes: sox:TM7x_02435 or sox:TM7x_02430
Subsystem: Biosynthesis of ansamycins

1. Transketolase, Putative, EC 2.2.1.1
   D-fructose-6-phosphate + Glyceraldehyde3-phosphate <-> D-Erythrose4-phosphate + D-Xylulose5-phosphate  (cytosol)
   Genes: sox:TM7x_02435 or sox:TM7x_02430
2. Sedoheptulose 1,7-Bisphosphate D-Glyceraldehyde-3-Phosphate-Lyase, EC 4.1.2.-, 4.1.2.13
   Glycerone-phosphate + D-Erythrose4-phosphate <-> Sedoheptulose 1,7-bisphosphate  (cytosol)
   Genes: sbe:RAAC3_TM7C01G0862
Subsystem: Carbon fixation in photosynthetic organisms

1. Glu-Trna(Gln):L-Glutamine Amido-Ligase(Adp-Forming), EC 6.3.5.7
   L-Glutamine + Glu-tRNA(Gln) + H2O + ATP <-> Gln-tRNA(Gln) + ADP + Phosphate + L-Glutamate + H+  (cytosol)
   Genes: sox:TM7x_02380 or sox:TM7x_02385 or sox:TM7x_02370
2. Asp-tRNA(Asn):L-glutamine amido-ligase (ADP-forming), EC 6.3.5.6
   Asn-tRNA(Asn) + ADP + Phosphate + L-Glutamate + 2 H+ <-> Asp-tRNA(Asn) + H2O + ATP + L-Glutamine  (cytosol)
   Genes: sox:TM7x_02380 or sox:TM7x_02385 or sox:TM7x_02370
Subsystem: Aminoacyl-tRNA biosynthesis

1. Thiamin Diphosphate Phosphohydrolase, EC 3.6.1.15
   TPP + H2O <-> Phosphate + H+ + Thiamine phosphate  (cytosol)
   Genes: psuu:Psuf_007680
2. Rxnqt-4191.D, EC 3.1.3.-, 3.1.3.100, 3.1.3.2
   Thiamine phosphate + H2O -> Thiamin + Phosphate + H+  (cytosol)
   Genes: llm:llmg_1854 or psuu:Psuf_007680
Subsystem: Thiamine metabolism

1. 2-Amino-4-Hydroxy-6-(Erythro-1,2,3-Trihydroxypropyl) Dihydropteridine Triphosphate Phosphohydrolase (Alkaline Optimum), EC 3.1.3.1
   7,8-Dihydroneopterin 3'-triphosphate + 3 H2O -> Dihydroneopterin + 3 Phosphate + 2 H+  (cytosol)
   Genes: llm:llmg_1854
2. Aminodeoxychorismate Synthase, EC 2.6.1.85
   Chorismate + L-Glutamine <-> ADC + L-Glutamate  (cytosol)
   Genes: roa:Pd630_LPD03332
Subsystem: Folate biosynthesis

1. Acrylamidase, EC 3.5.1.4
   Acrylamide + H2O -> NH3 + Acrylate  (cytosol)
   Genes: lagg:B0E33_10030 or vei:Veis_0353
Subsystem: Styrene degradation

1. Indole Acetamide Hydrolase, EC 3.5.1.4
   Indole-3-acetamide + H2O -> Indoleacetate + NH3  (cytosol)
   Genes: lagg:B0E33_10030 or vei:Veis_0353
2. 2-Oxoadipate Dehydrogenase Complex, EC 1.2.4.2, 1.8.1.4, 2.3.1.61
   NAD + CoA + 2-Oxoadipate <-> Glutaryl-CoA + NADH + CO2  (cytosol)
Subsystem: Tryptophan metabolism

1. Acylamide aminohydrolase, EC 3.5.1.4
   Benzamide + H2O -> Benzoate + NH3  (cytosol)
   Genes: lagg:B0E33_10030 or vei:Veis_0353
Subsystem: Aminobenzoate degradation

1. 5-Enolpyruvoyl-6-Hydroxy-2-Succinylcyclohex-3-Ene-1-Carboxylate Pyruvate-Lyase [(1R,6R)-6-Hydroxy-2-Succinylcyclohexa-2,4-Diene-1-Carboxylate-Forming], EC 4.2.99.20
   2-Succinyl-5-enolpyruvyl-6-hydroxy-3-cyclohexene-1-carboxylate -> Pyruvate + SHCHC  (cytosol)
   Genes: mic:Mic7113_6109
2. Tyrosine Transaminase, EC 2.6.1.1, 2.6.1.5, 2.6.1.57
   2-Oxoglutarate + L-Tyrosine <-> p-hydroxyphenylpyruvate + L-Glutamate  (cytosol)
   Genes: mdv:C5Q96_00430
Subsystem: Ubiquinone and other terpenoid-quinone biosynthesis

1. 2-Hydroxybutyrate:NAD+ oxidoreductase, EC 1.1.1.27
   2-Hydroxybutyrate + NAD <-> 2-Oxobutyrate + NADH + H+  (cytosol)
   Genes: sox:TM7x_01995
Subsystem: Propanoate metabolism

1. GALU, EC 2.7.7.9
   UTP + Glucose-1-phosphate <-> PPi + UDP-glucose  (cytosol)
   Genes: sox:TM7x_00835 or sox:TM7x_02365
Subsystem: Pentose and glucuronate interconversions

1. GDPmannose:dolichyl-phosphate O-beta-D-mannosyltransferase, EC 2.4.1.83
   GDP-mannose + Dolichyl phosphate + H+ <-> Dolichyl phosphate D-mannose + GDP  (cytosol)
   Genes: fac:FACI_IFERC01G0307 or mba:Mbar_A1132 or mag:amb1082
Subsystem: N-Glycan biosynthesis

1. ATP:carbamate phosphotransferase, EC 2.7.2.2
   Carbamate + ATP <-> ADP + Carbamoylphosphate  (cytosol)
   Genes: haxi:HAALTHF_04080n or sox:TM7x_03425
2. reduced ferredoxin:dinitrogen oxidoreductase (ATP-hydrolysing), EC 1.18.6.1
   N2 + 8 Reducedferredoxin + 16 H2O + 16 ATP <-> 8 Oxidizedferredoxin + H2 + 16 ADP + 16 Phosphate + 2 NH3 + 6 H+  (cytosol)
   Genes: geo:Geob_2455
Subsystem: Nitrogen metabolism

1. GLUN, EC 3.5.1.2, 3.5.1.38, 6.3.5.4
   H2O + L-Glutamine -> NH3 + L-Glutamate  (cytosol)
   Genes: haxi:HAALTHF_04080n
2. (S)-1-Pyrroline-5-Carboxylate:Nadp+ Oxidoreductase, EC 1.5.1.12
   1-Pyrroline-5-carboxylate + 2 H2O + NADP <-> NADPH + L-Glutamate + H+  (cytosol)
Subsystem: Alanine, aspartate and glutamate metabolism

1. ATP:riboflavin 5'-phosphotransferase, EC 2.7.1.26
   Riboflavin + ATP <-> FMN + ADP  (cytosol)
   Genes: sbr:SY1_23010
2. ATP:FMN adenylyltransferase, EC 2.7.7.2
   ATP + FMN -> FAD + PPi  (cytosol)
   Genes: sbr:SY1_23010
Subsystem: Riboflavin metabolism

1. 3-Hydroxybutanoate:Nad+ Oxidoreductase, Glyoxysome, EC 1.1.1.30
   (R)-3-Hydroxybutanoate + NAD <-> Acetoacetate + NADH + H+  (cytosol)
   Genes: put:PT7_3491
Subsystem: Synthesis and degradation of ketone bodies

1. Adenylyl-Molybdopterin:Molybdate Molybdate Transferase (Amp-Forming), EC 2.10.1.1
   Molybdate + 5'-O-{[({[(5aR,8R,9aR)-2-amino-4-oxo-6-sulfanyl-7-sulfido-3,5,5a,8,9a,10-hexahydro-4H-pyrano[3,2-g]pteridin-8-yl]methoxy}phosphinato)oxy]phosphinato}adenosine + H+ <-> Mo-molybdopterin + H2O + AMP  (cytosol)
   Genes: aai:AARI_04680 or iva:Isova_2221
Subsystem: molybdenum cofactor biosynthesis

1. Reduced Ferredoxin:Acetylene Oxidoreductase (Atp-Hydrolysing), EC 1.18.6.1
   Ethyne + H2O + ATP + H+ + Reducedferredoxin <-> Ethylene + ADP + Phosphate + Oxidizedferredoxin  (cytosol)
   Genes: geo:Geob_2455
Subsystem: Chloroalkane and chloroalkene degradation

1. 3'-Phospho-5'-Adenylyl Sulfate 3'-Phosphohydrolase, EC 3.1.3.7
   H2O + 3-phosphoadenylylsulfate -> Phosphate + APS  (cytosol)
   Genes: sbag:UW38_C0001G0122 or prf:PeribacterA2_0564
2. Amp,Sulfite:Glutathione-Disulfide Oxidoreductase (Adenosine-5'-Phosphosulfate-Forming), EC 1.8.4.9
   Sulfite + AMP + H+ + Oxidized glutathione <-> 2 GSH + APS  (cytosol)
Subsystem: Sulfur metabolism

1. Pyruvate Dehydrogenase, EC 1.2.1.-, 1.2.1.M10, 1.2.4.1
   NAD + CoA + Pyruvate <-> NADH + CO2 + Acetyl-CoA  (cytosol)
   Genes: toc:Toce_1429
Subsystem: pyruvate fermentation to acetate and lactate I

1. 2-Oxoglutarate dehydrogenase complex, EC 1.2.1.M9, 1.2.4.2, 1.8.1.4
   NAD + CoA + 2-Oxoglutarate <-> Succinyl-CoA + NADH + CO2  (cytosol)
   Genes: toc:Toce_1429
Subsystem: superpathway of cytosolic glycolysis (plants), pyruvate dehydrogenase and TCA cycle

1. 'malic' enzyme, EC 1.1.1.38, 1.1.1.39
   L-Malate + NAD <-> NADH + CO2 + Pyruvate  (cytosol)
   Genes: sox:TM7x_02325
2. NTP:pyruvate O2-phosphotransferase, EC 2.7.1.40
   NTP + Pyruvate <-> NDP + Phosphoenolpyruvate + H+  (cytosol)
   Genes: sox:TM7x_02900
Subsystem: Pyruvate metabolism

1. (R)-Prunasin beta-D-glucohydrolase, EC 3.2.1.118
   H2O + (R)-Prunasin <-> Mandelonitrile + ALPHA-D-GLUCOSE  (cytosol)
   Genes: salh:HMF8227_00894
2. amygdalin beta-glucosidase, EC 3.2.1.117
   (R)-Prunasin + ALPHA-D-GLUCOSE <-> (R)-Amygdalin + H2O  (cytosol)
   Genes: salh:HMF8227_00894
Subsystem: Cyanoamino acid metabolism

1. Beta-D-Glucosyl-2-Coumarinate Glucohydrolase, EC 3.2.1.21
   beta-D-Glucosyl-2-coumarinate + H2O <-> 2-Coumarinate + beta-D-Glucose  (cytosol)
   Genes: salh:HMF8227_00894
Subsystem: Phenylpropanoid biosynthesis

1. NAD-dependent threonine 4-phosphate dehydrogenase, EC 1.1.1.262
   4-(Phosphonooxy)-threonine + NAD <-> 2-Amino-3-oxo-4-phosphonooxybutyrate + NADH + H+  (cytosol)
   Genes: rhj:HZY79_12550
2. rxn05116
   H+ + 2-Amino-3-oxo-4-phosphonooxybutyrate -> 3-Amino-2-oxopropyl phosphate + CO2  (cytosol)
   Genes: rhj:HZY79_12550
Subsystem: Vitamin B6 metabolism

1. rxn45616_c, EC 1.2.7.10
   Oxalate + 2 Oxidized-ferredoxins <-> 2 Reduced-ferredoxins + 2 CO2  (cytosol)
Subsystem: oxalate degradation I

1. rxn41988_c
   3MOP + CoA + 2 Oxidized-ferredoxins <-> CO2 + H+ + 2-Methylbutyryl-CoA + 2 Reduced-ferredoxins  (cytosol)
Subsystem: L-isoleucine biosynthesis V

1. RXN-9458.ce
   2 Fe2+ [extracellular] <-> 2 Fe2+ [cytosol]
Subsystem: iron reduction and absorption

1. rxn46323_c, EC 1.19.6.1
   16 H2O + 16 ATP + N2 + 4 Reduced-flavodoxins <-> 16 ADP + 16 Phosphate + 2 NH3 + 6 H+ + H2 + 4 Oxidized-flavodoxins  (cytosol)
2. Reduced Flavodoxin:Dinitrogen Oxidoreductase (Atp-Hydrolysing), EC 1.19.6.1
   H2O + ATP + 7 H+ + N2 + 6 Reduced-flavodoxins <-> ADP + Phosphate + 2 NH3 + 6 Oxidized-flavodoxins  (cytosol)
Subsystem: nitrogen fixation II (flavodoxin)

1. benzene-1,4-diol synthase, EC 3.5.4.-
   p-Aminophenol + H2O + H+ <-> NH3 + Quinol  (cytosol)
Subsystem: 4-aminophenol degradation

1. rxn43619_c, EC 1.3.1.109
   Butyryl-CoA + 2 NAD + 2 Reduced-ferredoxins <-> 2 NADH + Crotonyl-CoA + 2 Oxidized-ferredoxins  (cytosol)
Subsystem: pyruvate fermentation to butanoate

1. rxn45744_c
   (2S)-2,3-bis{[(3R,7R,11R)-3,7,11,15-tetramethylhexadecyl]oxy}propyl phosphate + 16 Oxidized-ferredoxins <-> 2,3-Bis-O-(geranylgeranyl)glycerol 1-phosphate + 16 H+ + 16 Reduced-ferredoxins  (cytosol)
2. rxn46348_c, EC 1.3.1.101
   8 NAD(P)+ + (2S)-2,3-bis{[(3R,7R,11R)-3,7,11,15-tetramethylhexadecyl]oxy}propyl phosphate <-> 8 H+ + 2,3-Bis-O-(geranylgeranyl)glycerol 1-phosphate + 8 NADH-P-OR-NOP  (cytosol)
Subsystem: archaetidylserine and archaetidylethanolamine biosynthesis

1. L-Lysine:Pyruvate Aminotransferase
   Pyruvate + L-Lysine <-> Allysine + L-Alanine  (cytosol)
Subsystem: L-lysine degradation IX

1. Citrullinase, EC 3.5.1.20
   H2O + 2 H+ + Citrulline <-> CO2 + NH3 + Ornithine  (cytosol)
Subsystem: L-proline biosynthesis II (from arginine)

1. 2Keto-4Methyl-Pentanoate-Dehydrog-Rxn.M, EC 1.2.1.25
   4MOP + NAD + CoA <-> NADH + CO2 + Isovaleryl-CoA  (cytosol)
Subsystem: L-leucine degradation I

1. R09996
   2 NO <-> O2 + N2  (cytosol)
Subsystem: nitrite-dependent anaerobic methane oxidation

1. Alpha-Ketoisovalerate Dehydrogenase, EC 1.2.1.25
   3-Methyl-2-oxobutanoate + NAD + CoA <-> NADH + CO2 + Isobutyryl-CoA  (cytosol)
Subsystem: L-valine degradation I

1. rxn41427_c, EC 2.8.1.m
   3 H+ + H2S + L-Aspartate4-semialdehyde + 2 Reduced-ferredoxins <-> H2O + Homocysteine + 2 Oxidized-ferredoxins  (cytosol)
Subsystem: L-methionine biosynthesis IV (archaea)

1. bifurcating [FeFe] hydrogenase, EC 1.12.1.4
   NAD + 2 H2 + 2 Oxidized-ferredoxins <-> NADH + 3 H+ + 2 Reduced-ferredoxins  (cytosol)
Subsystem: hydrogen production I

1. Glycerol Phosphate Dehydrogenase (Nicotinamide Adenine Dinucleotide (Phosphate)), EC 1.1.1.94
   Glycerol-3-phosphate + NAD(P)+ <-> H+ + Glycerone-phosphate + NADH-P-OR-NOP  (cytosol)
Subsystem: superpathway of phospholipid biosynthesis I (bacteria)

1. 4-Hydroxyphenylacetate Hydrolase, EC 3.1.1.-, 3.1.1.2
   H2O + 4-Hydroxyphenylacetate <-> Acetate + Quinol  (cytosol)
Subsystem: Bisphenol degradation

1. L-Alpha-Aminoadipate Delta-Semialdehyde:Nad+ Oxidoreductase, EC 1.2.1.31
   H2O + Allysine + NAD(P)+ <-> 2 H+ + L-2-Aminoadipate + NADH-P-OR-NOP  (cytosol)
Subsystem: L-lysine degradation XI (mammalian)

1. D-glucose transport in via proton symport
   D-Glucose [extracellular] + H+ [extracellular] <-> D-Glucose [cytosol] + H+ [cytosol]
Subsystem: 1,3-propanediol biosynthesis (engineered)